One subsystem of EMBL GEMs Pseudoalteromonas phenolica KCTC 12086, a genome-scale metabolic model of Pseudoalteromonas phenolica KCTC 12086: 4 reactions and 2 genes.
The model file names no subsystems; reactions are grouped by the subsystem or pathway that their identifiers have in BiGG, VMH, KEGG or MetaCyc, so a group may be only a fragment of its pathway.

reaction | equation | compartment | EC | gene rule | PMID
FORAMD | H2O + Formamide => Formate + Ammonium | cytosol | 3.5.1.49 | - | -
Glyoxalate carboligase | 2 Glyoxylate + H+ => CO2 + 2 Hydroxy 3 oxopropanoate | cytosol | 4.1.1.47 | - | -
2 hydroxy 3 oxopropionate reductase  NAD | (R)-Glycerate + NAD+ <=> H+ + NADH + 2 Hydroxy 3 oxopropanoate | cytosol | 1.1.1, 1.1.1.60 | WP_058030106.1 | -
Maltodextrin glucosidase  dextrin | 2 H2O + Dextrin => 2 D-Glucose | cytosol | - | WP_058031904.1 | -

Subsystem: Carbohydrates and related molecules